Clusters of the STRING functional association network
Organism: Acinetobacter bouvetii

Lipid oxidation: GCA_001485025_00003; EXE25_03640; EXE25_16050; EXE25_16005; EXE25_16000; EXE25_18420; EXE25_15820; EXE25_10145; fadA; fadB; pcaF-2; EXE25_07530
Thiolase, N-terminal domain, and enoyl-CoA hydratase activity: GCA_001485025_00003; EXE25_16050; EXE25_10145; fadA; fadB
acetyl-CoA metabolic process, and Glyoxylate cycle: ackA; EXE25_00515; EXE25_01435; glcB; acs; EXE25_11215
3-oxoadipate CoA-transferase activity, and Leucine catabolic process: GCA_001485025_00146; pcaF; EXE25_06615; EXE25_06620; EXE25_07220; EXE25_07225
Mixed, incl. Electron transfer flavoprotein domain, and Acyl-CoA dehydrogenase N terminal: EXE25_19175; EXE25_19170; EXE25_01105; EXE25_01255; EXE25_16350; EXE25_10990; EXE25_10995
AMP-binding, conserved site, and Alpha/beta hydrolase fold-3: EXE25_03760; EXE25_13050; EXE25_03035; EXE25_10450; EXE25_06455; EXE25_17355
Mixed, incl. Fatty acid biosynthesis, and MaoC like domain: accC; accB; EXE25_15530; accA; EXE25_00445; EXE25_00815; coaE; EXE25_10150; EXE25_10155; EXE25_10660; rlmD; EXE25_10675; EXE25_10680; EXE25_10695; EXE25_10700; EXE25_10705; EXE25_10710; EXE25_10720; EXE25_10725; EXE25_10730; EXE25_10735; EXE25_10740; EXE25_10745; EXE25_10750; fabG; EXE25_10760; EXE25_10765; EXE25_10770; accD; EXE25_15020; fabG-2; fabD
Mixed, incl. Fatty acid biosynthesis, and Glycosyltransferase 2-like: coaE; EXE25_10675; EXE25_10680; EXE25_10695; EXE25_10700; EXE25_10705; EXE25_10710; EXE25_10720; EXE25_10725; EXE25_10730; EXE25_10735; EXE25_10740; EXE25_10745; EXE25_10750; fabG; EXE25_10760; EXE25_10765; EXE25_10770
Mixed, incl. Beta-ketoacyl synthase, N-terminal, and HotDog domain superfamily: EXE25_10675; EXE25_10700; EXE25_10705; EXE25_10710; EXE25_10720; EXE25_10725; EXE25_10730; EXE25_10735; EXE25_10745; EXE25_10750; fabG; EXE25_10760
Beta-ketoacyl synthase, N-terminal, and 3-hydroxyacyl-[acyl-carrier-protein] dehydratase activity: EXE25_10675; EXE25_10700; EXE25_10745; EXE25_10750; fabG; EXE25_10760
Mixed, incl. Glycosyltransferase 2-like, and Outer membrane lipoprotein carrier protein LolA: EXE25_10705; EXE25_10710; EXE25_10720; EXE25_10725; EXE25_10730
Mixed, incl. Zinc-binding ribosomal protein, and Ribosomal large subunit assembly: rplT; rpmI; rplS; rpmA; rplU; rpmF
Fatty acid biosynthesis: accC; accB; EXE25_15530; accA; EXE25_00445; EXE25_00815; EXE25_10150; EXE25_10155; accD; EXE25_15020; fabG-2; fabD
3-oxoacyl-[acyl-carrier-protein] reductase (NADPH) activity, and Fatty acid synthase activity: EXE25_00445; EXE25_00815; EXE25_15020; fabG-2; fabD
CoA carboxylase activity: accC; accB; EXE25_15530; accA; accD
Mixed, incl. Naphthalene degradation, and Aldehyde dehydrogenase family: GCA_001485025_00623; GCA_001485025_00624; EXE25_09570; EXE25_09575; EXE25_09580; EXE25_12715; EXE25_10190; adhP; EXE25_08470; EXE25_08455; EXE25_08245; EXE25_11520; fghA; EXE25_17245
Iron-type alcohol dehydrogenase-like, and Alcohol dehydrogenase, zinc-type, conserved site: EXE25_10190; adhP; EXE25_08470; EXE25_08245; EXE25_11520
Mixed, incl. DapA-like, and Succinate semialdehyde dehydrogenase: GCA_001485025_00623; GCA_001485025_00624; EXE25_09570; EXE25_09575; EXE25_09580
Biotin metabolic process: bioD; bioC; EXE25_14905; bioA; EXE25_14880
Mixed, incl. Sporulation, and 3-hydroxyacyl-CoA dehydrogenase activity: EXE25_10375; EXE25_10380; EXE25_10385; EXE25_10975; EXE25_10980
Degradation of aromatic compounds, and Quinate metabolic process: GCA_001485025_00004; EXE25_03255; EXE25_03700; EXE25_09505; EXE25_09515; EXE25_09520; EXE25_09525; EXE25_09530; EXE25_09535; EXE25_09540; EXE25_09545; EXE25_09550; EXE25_09585; EXE25_09590; EXE25_09595; EXE25_09600; EXE25_09605; EXE25_09610; EXE25_09615; dmpG; EXE25_13040; EXE25_13035; EXE25_13030; EXE25_13025; catC; catA; benA; benB; EXE25_13000; EXE25_12995; benE; EXE25_12985; EXE25_12980; pcaD; GCA_001485025_00687; EXE25_01015; EXE25_01020; hcaB; EXE25_01030; EXE25_01035; EXE25_01040; EXE25_01055; dmpG-2; EXE25_01070; mhpD; GCA_001485025_01461; EXE25_06560; EXE25_06565; EXE25_06570; aroD; pcaG; pcaH; pcaC; EXE25_06595; pcaD-2; pcaB; EXE25_07255; EXE25_08485; EXE25_08480; EXE25_07445
Degradation of aromatic compounds, and Aminobenzoate degradation: EXE25_03255; EXE25_03700; EXE25_09505; EXE25_09515; EXE25_09520; EXE25_09525; EXE25_09530; EXE25_09535; EXE25_09540; EXE25_09545; EXE25_09550; EXE25_09585; EXE25_09590; EXE25_09595; EXE25_09600; EXE25_09605; EXE25_09610; EXE25_09615; dmpG; EXE25_01015; EXE25_01020; hcaB; EXE25_01030; EXE25_01035; EXE25_01040; EXE25_01055; dmpG-2; EXE25_01070; mhpD; GCA_001485025_01461; EXE25_07255; EXE25_08485; EXE25_08480
Degradation of aromatic compounds, and Alpha/beta hydrolase fold: EXE25_03700; EXE25_09525; EXE25_09530; EXE25_09535; EXE25_09545; EXE25_09550; EXE25_09590; EXE25_09595; EXE25_09600; EXE25_09605; EXE25_09610; EXE25_09615; dmpG; EXE25_01015; EXE25_01020; hcaB; EXE25_01030; EXE25_01035; EXE25_01040; EXE25_01055; dmpG-2; EXE25_01070; mhpD
Dioxin degradation, and Alpha/beta hydrolase fold-1: EXE25_09525; EXE25_09530; EXE25_09535; EXE25_09545; EXE25_09590; EXE25_09595; EXE25_09600; EXE25_09605; EXE25_09610; EXE25_09615; dmpG; EXE25_01055; dmpG-2; EXE25_01070; mhpD
Dioxin degradation: EXE25_09610; EXE25_09615; dmpG; EXE25_01055; dmpG-2; EXE25_01070; mhpD
3-phenylpropionate catabolic process, and Ring hydroxylating alpha subunit (catalytic domain): EXE25_01015; hcaB; EXE25_01030; EXE25_01035; EXE25_01040
Oxidoreductase activity, acting on paired donors, with incorporation or reduction of molecular oxygen, NAD(P)H as one donor, and incorporation of one atom of oxygen, and Glyoxalase/Bleomycin resistance protein/Dioxygenase superfamily: EXE25_03255; EXE25_09505; EXE25_09515; EXE25_09520; EXE25_09540; EXE25_09585; GCA_001485025_01461; EXE25_07255; EXE25_08485; EXE25_08480
Glyoxalase/Bleomycin resistance protein/Dioxygenase superfamily, and FAD-binding domain: EXE25_09505; EXE25_09515; EXE25_09520; EXE25_09540; EXE25_09585
Mixed, incl. Beta-ketoadipate pathway, and Quinate metabolic process: GCA_001485025_00004; EXE25_13040; EXE25_13035; EXE25_13030; EXE25_13025; catC; catA; benA; benB; EXE25_13000; EXE25_12995; benE; EXE25_12985; EXE25_12980; pcaD; GCA_001485025_00687; EXE25_06560; EXE25_06565; EXE25_06570; aroD; pcaG; pcaH; pcaC; EXE25_06595; pcaD-2; pcaB; EXE25_07445
Fluorobenzoate degradation, and Coenzyme A transferase: EXE25_13040; EXE25_13035; EXE25_13030; EXE25_13025; catC; catA; benA; benB; EXE25_13000; EXE25_12995; benE; EXE25_12985; EXE25_12980
Fluorobenzoate degradation: EXE25_13025; catC; catA; benA; benB; EXE25_13000; EXE25_12995
3,4-dihydroxybenzoate metabolic process, and 3-oxoadipate enol-lactonase 1/2: GCA_001485025_00004; pcaD; EXE25_06560; EXE25_06565; EXE25_06570; aroD; pcaG; pcaH; pcaC; EXE25_06595; pcaD-2; pcaB; EXE25_07445
Beta-ketoadipate pathway: GCA_001485025_00004; pcaD; pcaG; pcaH; pcaC; pcaD-2; pcaB
Quinate metabolic process: EXE25_06560; EXE25_06565; EXE25_06570; aroD; EXE25_07445
Small ribosomal subunit, and Initiation factor: infA; rpsK; rpsE; rpsH; rpsG
Mixed, incl. L-phenylalanine catabolic process, and 3-(3-hydroxy)phenylpropionate catabolic process: EXE25_07180; EXE25_07185; EXE25_07190; fahA; maiA; EXE25_07210
Mixed, incl. Tyrosine metabolism, and Fumarylacetoacetase-like, C-terminal: GCA_001485025_00735; EXE25_12770; EXE25_12765; EXE25_12760; EXE25_15505; GCA_001485025_01154; EXE25_01685; EXE25_01690; EXE25_16635; hpaA; EXE25_16645; EXE25_16650; hpaE; hpaD; EXE25_16665; hpaH; hpaI; EXE25_16680; EXE25_16695; EXE25_16700; EXE25_16705; EXE25_16710; GCA_001485025_01733; EXE25_16725; EXE25_16730; EXE25_16735; EXE25_16740; EXE25_16745; hpaR; EXE25_14360; EXE25_11205; EXE25_08475; hpaI-2
Mixed, incl. Tyrosine metabolism, and Fumarylacetoacetase-like, C-terminal: EXE25_15505; EXE25_16635; hpaA; EXE25_16645; EXE25_16650; hpaE; hpaD; EXE25_16665; hpaH; hpaI; EXE25_16680; EXE25_16695; EXE25_16700; EXE25_16705; EXE25_16710; GCA_001485025_01733; EXE25_16725; EXE25_16730; EXE25_16735; EXE25_16740; EXE25_16745; hpaR; EXE25_14360; hpaI-2
Mixed, incl. Fumarylacetoacetase-like, C-terminal, and Phenylacetate catabolic process: EXE25_16635; hpaA; EXE25_16645; EXE25_16650; hpaD; EXE25_16665; hpaH; hpaI; EXE25_16680; hpaI-2
Mixed, incl. Tautomerase/MIF superfamily, and Phenylacetate catabolic process: hpaD; EXE25_16665; hpaH; hpaI; EXE25_16680
